curcumin glucoside biosynthesis

Organism: Manihot esculenta
Source: CassavaCyc table of unknown date (computationally predicted pathway/genome database)

Identifier: PWY-4421
Pathway class: Glycosylation; Phenylpropanoid Derivative Biosynthesis; Polyketide Biosynthesis
Expected taxonomic range: Magnoliopsida
Expected taxonomic range: Zingiberales
References: PMID 11878200, 15178322, 12204572, 14644434

Summary (from the reference record of this pathway):
General background: Curcumin (dihydroferuloylmethane) is a yellow pigment found in turmeric (Curcuma longa). It is used in many ways, as an ingredient in food such as a colorant of spices (e.g. curry powder) and mustard. Curcumin also has a long history in the traditional medicine of Asian countries. Recently, curcumin has been investigated with respect to its potent anti-inflammatory and ant-leishmanial properties [PMID 11878200], anti-cancer activity and a possible clinical application for treatment of Alzheimer's disease (referenced in [PMID 15178322]). Although curcumin offers a significant potential as a novel medicine or lead compound its bioavailability is dramatically decreased due to the extremely limited solubility of curcumin aglycones in watery solutions. However, it has been found that the solubility of curcumin can be enhanced considerably by means of glucosylation [PMID 14644434]. Hence the pharmacological exploration of those compounds is considered a major attempt to further explore the practical applications of pharmacologically useful curcumin glucosides [PMID 15178322]. About the pathway: The pathway displayed here reflects a more applied aspect of secondary plant metabolism. Although curcumin has been metabolized in Catharanthus roseus the compound and its derivatives have not been reported in this plant. The occurrence of curcumin and metabolites thereof are mainly restricted to monocots, more specifically to the order of Zingiberales. Testing 10 different plant cell suspension cultures Catharanthus roseus turned out to be the only one to produce a wide variety of glucosylated curcumin species. Curcumin was not only converted to simple glucosides by introducing glucose residues onto the two phenolic hydroxyl groups (curcumin monoglucoside - CMG, curcumine diglucoside - CDG) but also by forming L-1,6-glycosidic linkages, leading to the gentiobioside derivatives (curcumin gentiobioside - CGB, curcumin gentiobiosyl glucoside - CGG, curcumin digentiobioside - CDGB). The solubility of the curcumin glucosides has been enhanced dramatically. The solubility increased 230-fold for CMG, 10.000-fold for CDG and reached over 20 million-fold for CDGB compared to the curcumin aglycone [PMID 14644434]. The glucosides obtained by an enzymatic reaction in the cell cultures have been much more effective in terms of solubility than other approaches, e.g. the formation of cyclodextrin complexes of curcumin which resulted in a 26.000-fold solubility increase [PMID 12204572]. A UDPG:glucosyltransferase (UGT) was identified in Catharanthus roseus (CaUGT2) that was able to carry out the first two glucosylations to the curcumin mono and diglucoside in a sequential manner [PMID 15178322]. The other glucosylation steps have not yet been assigned to a special UGT. The substrate specificity of CaUGT2 was relatively broad glucosylating esculetin as well. However, the formation of a diglucoside of esculetin was not detected. Therefore, it was proposed that CaUGT2 may posses a certain position specificity for the hydroxyl group to be glucosylated [PMID 15178322]. The expression of the CaUGT2 was rapidly induced under the influence of methyl jasmonate and salicylic acid. It was proposed that the UDPG:glucosyltransferase of Catharanthus roseus may represent a defense related enzyme involved in the detoxification of xenobiotica and/or biosynthesis of defense molecules.

Reaction steps:
1. UDP-α-D-glucose + curcumin => curcumin monoglucoside + UDP + H+ (EC 2.4.1.-; RXN-7062)
   enzyme: UDP-glucose:curcumin glucosyltransferase, encoded by Manes.17G122800, Manes.S068500
2. UDP-α-D-glucose + curcumin monoglucoside => H+ + curcumin 4'-O-β-D-gentiobioside + UDP (EC 2.4.1.-; RXN-7064)
   no enzyme is linked to this step in the database
3. UDP-α-D-glucose + curcumin 4'-O-β-D-gentiobioside => H+ + curcumin 4'-O-β-D-gentiobiosyl 4''-O-β-D-glucoside + UDP (EC 2.4.1.-; RXN-7066)
   no enzyme is linked to this step in the database
4. UDP-α-D-glucose + curcumin monoglucoside => H+ + curcumin diglucoside + UDP (EC 2.4.1.-; RXN-7063)
   enzyme: UDP-glucose:curcumin monoglucoside glucosyltransferase, encoded by Manes.17G122800, Manes.S068500
   follows step 1
5. UDP-α-D-glucose + curcumin diglucoside => H+ + curcumin 4'-O-β-D-gentiobiosyl 4''-O-β-D-glucoside + UDP (EC 2.4.1.-; RXN-7065)
   no enzyme is linked to this step in the database
6. UDP-α-D-glucose + curcumin 4'-O-β-D-gentiobiosyl 4''-O-β-D-glucoside => H+ + curcumin 4',4''-O-β-D-digentiobioside + UDP (EC 2.4.1.-; RXN-7067)
   no enzyme is linked to this step in the database
   follows step 3
7. UDP-α-D-glucose + curcumin 4'-O-β-D-gentiobioside => curcumin 4'-O-β-D-gentiotrioside + UDP + H+ (EC 2.4.1.-; RXN-13813)
   no enzyme is linked to this step in the database
   follows step 2
8. UDP-α-D-glucose + curcumin 4'-O-β-D-gentiotrioside => curcumin 4'-O-β-D-gentiotetraside + UDP + H+ (EC 2.4.1.-; RXN-13814)
   no enzyme is linked to this step in the database

Genes (2): Manes.17G122800, Manes.S068500
